Organism: Virgisporangium aliadipatigenens. Proteins placed by automatic annotation (unreviewed entries).

Sub-pathway: CDP-diacylglycerol from sn-glycerol 3-phosphate
Step 3 of 3: phosphatidate cytidylyltransferase (EC 2.7.7.41). Genes: Val02_27180 (A0A8J3YK97)
  a 1,2-diacyl-sn-glycero-3-phosphate + CTP + H(+) = a CDP-1,2-diacyl-sn-glycerol + diphosphate [RHEA:16229]

Pathway: CDP-diacylglycerol biosynthesis (phospholipid metabolism) in Virgisporangium aliadipatigenens.
